Quinolate metabolism in Ptilorrhoa leucosticta

Class: Secondary metabolite metabolism. Proteins placed by automatic annotation (unreviewed entries).

Member: aminocarboxymuconate-semialdehyde decarboxylase (EC 4.1.1.45). Genes: Acmsd (PTILEU_R02023, A0A7K8LTC5)
  (2Z,4Z)-2-amino-3-carboxymuconate 6-semialdehyde + H(+) = 2-aminomuconate 6-semialdehyde + CO2 [RHEA:16557]
